A KEGG organism pathway
Organism: Lysobacter gummosus (Prokaryotes > Bacteria > other Gammaproteobacteria > Lysobacter)
The steps and any description are KEGG's general ones. This genome's genes are matched to them by orthology.

Reactions
  2-Hydroxy-2,4-pentadienoate => 4-Hydroxy-2-oxopentanoate. 2-Hydroxy-2,4-pentadienoate + H2O <=> 4-Hydroxy-2-oxopentanoate (R02601, EC 4.2.1.80). Catalysed by 2-keto-4-pentenoate hydratase: LG3211_4620.
  2-Hydroxy-5-methyl-cis,cis-muconic semialdehyde => 2-Hydroxy-5-methyl-cis,cis-muconate. 2-Hydroxy-5-methyl-cis,cis-muconic semialdehyde + NAD+ + H2O <=> 2-Hydroxy-5-methyl-cis,cis-muconate + NADH + H+ (R05353, EC 1.2.1.85). Catalysed by aminomuconate-semialdehyde/2-hydroxymuconate-6-semialdehyde dehydrogenase: aldh8a1 (LG3211_2666).
  2-Hydroxy-5-methyl-cis,cis-muconate <=> 2-Oxo-5-methyl-cis-muconate (R05389, EC 5.3.2.6). Catalysed by 4-oxalocrotonate tautomerase: LG3211_4998.

Name of this pathway: Xylene degradation - Lysobacter gummosus
KEGG pathway lgu00622
Class: Metabolism > Xenobiotics biodegradation and metabolism
